Glycosylphosphatidylinositol-anchor biosynthesis in Streptomyces caeruleatus

Class: Glycolipid biosynthesis. Proteins placed by automatic annotation (unreviewed entries).

Other members. Genes: AQJ67_39890 (A0A101TI97), AQJ67_27380 (A0A101TU16)
